Sucrose metabolism in Lachnoanaerobaculum saburreum

Class: Glycan biosynthesis. Proteins placed by automatic annotation (unreviewed entries).

Other members. Genes: HMPREF1866_00732 (A0A133ZXA5)
